L-arabinose degradation via L-ribulose in Leeuwenhoekiella blandensis MED217

Class: Carbohydrate degradation. Proteins placed by automatic annotation (unreviewed entries).

Sub-pathway: D-xylulose 5-phosphate from L-arabinose (bacterial route)
Step 1 of 3: L-arabinose isomerase (EC 5.3.1.4). Genes: araA (MED217_11559, A3XLT0)
  beta-L-arabinopyranose = L-ribulose [RHEA:14821]
Step 2 of 3: ribulokinase (EC 2.7.1.16). Genes: araB (MED217_11574, A3XLT3)
  L-ribulose + ATP = L-ribulose 5-phosphate + ADP + H(+) [RHEA:22072]
  D-ribulose + ATP = D-ribulose 5-phosphate + ADP + H(+) [RHEA:17601]
